# A0A8I5ZMY3
Organism: Rattus norvegicus (translated from human by orthology)
Identifier: A0A8I5ZMY3

Regulation collected from pathway and interaction resources:
Foxp3 regulates transcription of A0A8I5ZMY3 [HTRIdb; PMID 20554955]